MapMan bin: Cell wall organisation > callose > regulatory beta-1,3 glucanase (pdBG)
Species: Lotus japonicus
Database: MapMan bin assignment (PLAZA 5.0)
Identifier: 21.7.2
Parent bin: Cell wall organisation > callose

Genes assigned to this bin (8):
LjContig00141g0010134, Lj4g0008773, Lj4g0007432, Lj2g0002195, Lj6g0023070, Lj4g0016307, Lj6g0022435, Lj6g0026315
